MapMan bin: Cell wall organisation > cell wall proteins > expansin activities > beta-like-class expansin
Species: Pisum sativum
Database: MapMan bin assignment (PLAZA 5.0)
Identifier: 21.4.2.4
Parent bin: Cell wall organisation > cell wall proteins > expansin activities

Genes assigned to this bin (3):
- Psat2g175880
- Psat4g075480
- Psat4g075560
